Organism: Giardia muris. Proteins placed by automatic annotation (unreviewed entries).

Other members. Genes: GMRT_10392 (A0A4Z1TAT2)

Pathway: FMN biosynthesis (cofactor biosynthesis) in Giardia muris.
